MapMan bin: Protein translocation > peroxisome > PEX19 insertion system > chaperone component PEX19
Species: Cenchrus purpureus
Database: MapMan bin assignment (PLAZA 5.0)
Identifier: 23.4.2.1
Parent bin: Protein translocation > peroxisome > PEX19 insertion system

Genes assigned to this bin (2):
- GWHGAORA024719
- GWHGAORA060120
